One subsystem of iMT1026V3 (YeastsModels), a genome-scale metabolic model of Komagataella phaffii GS115: 158 reactions and 67 genes.

1. nucleoside-diphosphate kinase (ATP:dIDP), EC 2.7.4.6
   ATP + dIDP <=> ADP + dITP  (cytosol)
   Genes: PAS_chr2-2_0059

2. CMP nucleosidase, EC 3.2.2.10
   H2O + CMP => alpha-D-Ribose 5-phosphate + Cytosine  (cytosol)

3. Cytosine deaminase, EC 3.5.4.1
   H2O + H+ + Cytosine => Ammonium + Uracil  (cytosol)
   Genes: PAS_chr2-1_0047

4. pyrimidine-nucleoside phosphorylase (uracil), EC 2.4.2.2
   Phosphate + Uridine <=> Uracil + alpha-D-Ribose 1-phosphate  (cytosol)

5. purine-nucleoside phosphorylase (Xanthosine), EC 2.4.2.1
   Phosphate + Xanthosine <=> alpha-D-Ribose 1-phosphate + Xanthine  (cytosol)
   Genes: PAS_chr1-1_0132

6. purine-nucleoside phosphorylase (Adenosine), EC 2.4.2.1
   Phosphate + Adenosine <=> Adenine + alpha-D-Ribose 1-phosphate  (cytosol)
   Genes: PAS_chr1-1_0132

7. adenine phosphoribosyltransferase, EC 2.4.2.7
   Adenine + 5-Phospho-alpha-D-ribose 1-diphosphate => Diphosphate + AMP  (cytosol)
   Genes: PAS_chr3_1138

8. purine-nucleoside phosphorylase (Deoxyadenosine), EC 2.4.2.1
   Phosphate + Deoxyadenosine <=> Adenine + 2-Deoxy-D-ribose 1-phosphate  (cytosol)
   Genes: PAS_chr1-1_0132

9. thymidine phosphorylase, EC 2.4.2.4
   Phosphate + Thymidine <=> 2-Deoxy-D-ribose 1-phosphate + Thymine  (cytosol)
   Genes: PAS_chr1-1_0132

10. deoxyuridine phosphorylase, EC 2.4.2.1
   Phosphate + Deoxyuridine <=> Uracil + 2-Deoxy-D-ribose 1-phosphate  (cytosol)
   Genes: PAS_chr1-1_0132

11. purine-nucleoside phosphorylase (Deoxyguanosine), EC 2.4.2.1
   Phosphate + Deoxyguanosine <=> Guanine + 2-Deoxy-D-ribose 1-phosphate  (cytosol)
   Genes: PAS_chr1-1_0132

12. purine-nucleoside phosphorylase (Deoxyinosine), EC 2.4.2.1
   Phosphate + Deoxyinosine <=> Hypoxanthine + 2-Deoxy-D-ribose 1-phosphate  (cytosol)
   Genes: PAS_chr1-1_0132

13. hypoxanthine dehydrogenase, EC 1.17.1.4
   H2O + NAD+ + Hypoxanthine => H+ + NADH + Xanthine  (cytosol)
   Genes: PAS_chr2-2_0112

14. xanthine phosphoribosyltransferase, EC 2.4.2.22
   5-Phospho-alpha-D-ribose 1-diphosphate + Xanthine => Diphosphate + Xanthosine 5'-phosphate  (cytosol)
   Genes: PAS_chr2-1_0681

15. 5'-nucleotidase (XMP), EC 3.1.3.5
   H2O + Xanthosine 5'-phosphate => Phosphate + Xanthosine  (cytosol)

16. GMP synthase, EC 6.3.5.2
   H2O + L-Glutamine + ATP + Xanthosine 5'-phosphate => Diphosphate + 2 H+ + L-Glutamate + AMP + GMP  (cytosol)
   Genes: PAS_chr1-3_0191

17. guanylate kinase (GMP:dATP), EC 2.7.4.8
   GMP + dATP <=> GDP + dADP  (cytosol)
   Genes: PAS_chr2-2_0219

18. deoxyadenylate kinase, EC 2.7.4.3
   ATP + dAMP <=> ADP + dADP  (cytosol)
   Genes: PAS_chr3_0257

19. nucleoside-diphosphate kinase (ATP:dADP), EC 2.7.4.6
   ATP + dADP <=> ADP + dATP  (cytosol)
   Genes: PAS_chr2-2_0059

20. 5'-nucleotidase (GMP), EC 3.1.3.5
   H2O + GMP => Phosphate + Guanosine  (cytosol)

21. guanosine kinase, EC 2.7.1.73
   ATP + Guanosine => H+ + ADP + GMP  (cytosol)

22. guanylate kinase (GMP:ATP), EC 2.7.4.8
   ATP + GMP <=> ADP + GDP  (cytosol)
   Genes: PAS_chr2-2_0219

23. purine-nucleoside phosphorylase (Guanosine), EC 2.4.2.1
   Phosphate + Guanosine <=> alpha-D-Ribose 1-phosphate + Guanine  (cytosol)
   Genes: PAS_chr1-1_0132

24. guanine deaminase, EC 3.5.4.3
   H2O + H+ + Guanine => Ammonium + Xanthine  (cytosol)
   Genes: PAS_chr1-4_0524

25. xanthine dehydrogenase, EC 1.17.1.4
   H2O + NAD+ + Xanthine => H+ + NADH + Urate  (cytosol)
   Genes: PAS_chr2-2_0112

26. Urate:oxygen oxidoreductase, EC 1.7.3.3
   H2O + Oxygen + Urate => H2O2 + 5-Hydroxyisourate  (cytosol)
   Genes: PAS_chr2-2_0279

27. 5-hydroxyisourate amidohydrolase, EC 3.5.2.17
   H2O + 5-Hydroxyisourate => 5-Hydroxy-2-oxo-4-ureido-2,5-dihydro-1H-imidazole-5-carboxylate  (cytosol)
   Genes: PAS_chr1-4_0329

28. Spontaneous
   H+ + 5-Hydroxy-2-oxo-4-ureido-2,5-dihydro-1H-imidazole-5-carboxylate <=> CO2 + (R)(-)-Allantoin  (cytosol)

29. S)(+)-Allantoin racemase, EC 5.1.99.3
   Allantoin <=> (R)(-)-Allantoin  (cytosol)

30. guanine phosphoribosyltransferase, EC 2.4.2.7
   5-Phospho-alpha-D-ribose 1-diphosphate + Guanine => Diphosphate + GMP  (cytosol)
   Genes: PAS_chr3_0887

31. purine-nucleoside phosphorylase (Inosine), EC 2.4.2.1
   Phosphate + Inosine <=> alpha-D-Ribose 1-phosphate + Hypoxanthine  (cytosol)
   Genes: PAS_chr1-1_0132

32. Hypoxanthine:oxygen oxidoreductase, EC 1.17.3.2
   H2O + Oxygen + Hypoxanthine => H2O2 + Xanthine  (cytosol)
   Genes: PAS_chr2-2_0112

33. hypoxanthine phosphoribosyltransferase (Hypoxanthine), EC 2.4.2.8
   5-Phospho-alpha-D-ribose 1-diphosphate + Hypoxanthine => Diphosphate + IMP  (cytosol)
   Genes: PAS_chr2-1_0681 or PAS_chr3_0887

34. 5'-nucleotidase (IMP), EC 3.1.3.5
   H2O + IMP => Phosphate + Inosine  (cytosol)

35. insosine kinase, EC 2.7.1.73
   ATP + Inosine => H+ + ADP + IMP  (cytosol)

36. adenylosuccinate synthase, EC 6.3.4.4
   IMP + GTP + L-Aspartate => 2 H+ + Phosphate + GDP + N6-(1,2-Dicarboxyethyl)-AMP  (cytosol)
   Genes: PAS_chr4_0613

37. adenylsuccinate lyase, EC 4.3.2.2
   N6-(1,2-Dicarboxyethyl)-AMP <=> AMP + Fumarate  (cytosol)
   Genes: PAS_chr2-2_0329

38. Fumarate dependent DHORD, EC 1.3.98.1
   Fumarate + (S)-Dihydroorotate => Succinate + Orotate  (cytosol)
   Genes: PAS_chr2-2_0021

39. orotate phosphoribosyltransferase, EC 2.4.2.10
   Diphosphate + Orotidine 5'-phosphate <=> 5-Phospho-alpha-D-ribose 1-diphosphate + Orotate  (cytosol)
   Genes: PAS_chr3_1197

40. glutamine phosphoribosyldiphosphate amidotransferase, EC 2.4.2.14
   H2O + L-Glutamine + 5-Phospho-alpha-D-ribose 1-diphosphate => Diphosphate + L-Glutamate + 5-Phospho-beta-D-ribosylamine  (cytosol)
   Genes: PAS_chr1-1_0430

41. phosphoribosylglycinamide synthase, EC 6.3.4.13
   ATP + Glycine + 5-Phospho-beta-D-ribosylamine <=> H+ + Phosphate + ADP + N1-(5-Phospho-D-ribosyl)glycinamide  (cytosol)
   Genes: PAS_chr3_0770

42. phosphoribosylglycinamide formyltransferase, irreversible, EC 2.1.2.2
   10-Formyltetrahydrofolate + N1-(5-Phospho-D-ribosyl)glycinamide => H+ + Tetrahydrofolate + N2-Formyl-N1-(5-phospho-D-ribosyl)glycinamide  (cytosol)
   Genes: PAS_chr2-1_0121

43. phosphoribosylformylglycinamidine synthase, EC 6.3.5.3
   H2O + L-Glutamine + ATP + N2-Formyl-N1-(5-phospho-D-ribosyl)glycinamide => H+ + Phosphate + L-Glutamate + ADP + 2-(Formamido)-N1-(5-phospho-D-ribosyl)acetamidine  (cytosol)
   Genes: PAS_chr1-4_0551

44. phosphoribosylaminoimidazole synthase, EC 6.3.3.1
   ATP + 2-(Formamido)-N1-(5-phospho-D-ribosyl)acetamidine => Phosphate + ADP + 5-amino-1-(5-phospho-D-ribosyl)imidazole  (cytosol)
   Genes: PAS_chr2-1_0121 or PAS_chr3_0770

45. phosphoribosylaminoimidazole carboxylase, EC 4.1.1.21
   CO2 + 5-amino-1-(5-phospho-D-ribosyl)imidazole <=> H+ + 5-amino-1-(5-phospho-D-ribosyl)imidazole-4-carboxylate  (cytosol)
   Genes: PAS_chr3_0085

46. phosphoribosylaminoimidazolesuccinocarboxamide synthase, EC 6.3.2.6
   ATP + L-Aspartate + 5-amino-1-(5-phospho-D-ribosyl)imidazole-4-carboxylate <=> 2 H+ + Phosphate + ADP + (S)-2-[5-Amino-1-(5-phospho-D-ribosyl)imidazole-4-carboxamido]succinate  (cytosol)
   Genes: PAS_chr1-4_0450

47. adenylosuccinate lyase, EC 4.3.2.2
   (S)-2-[5-Amino-1-(5-phospho-D-ribosyl)imidazole-4-carboxamido]succinate <=> Fumarate + 5-Amino-1-(5-Phospho-D-ribosyl)imidazole-4-carboxamide  (cytosol)
   Genes: PAS_chr2-2_0329

48. phosphoribosylaminoimidazolecarboxamide formyltransferase, EC 2.1.2.3
   10-Formyltetrahydrofolate + 5-Amino-1-(5-Phospho-D-ribosyl)imidazole-4-carboxamide <=> Tetrahydrofolate + 5-Formamido-1-(5-phospho-D-ribosyl)imidazole-4-carboxamide  (cytosol)
   Genes: PAS_chr2-1_0660

49. IMP cyclohydrolase, EC 2.1.2.3
   H2O + IMP <=> 5-Formamido-1-(5-phospho-D-ribosyl)imidazole-4-carboxamide  (cytosol)
   Genes: PAS_chr2-1_0660

50. uracil phosphoribosyltransferase, EC 2.4.2.9
   5-Phospho-alpha-D-ribose 1-diphosphate + Uracil => Diphosphate + UMP  (cytosol)
   Genes: PAS_chr1-1_0262

51. 5'-nucleotidase (UMP), EC 3.1.3.5
   H2O + UMP => Phosphate + Uridine  (cytosol)
   Genes: PAS_chr1-3_0130

52. uridine kinase (ATP:Uridine), EC 2.7.1.48
   ATP + Uridine => H+ + ADP + UMP  (cytosol)
   Genes: PAS_chr2-1_0770

53. UMP kinase, EC 2.7.4.4, 2.7.4.14, 2.7.4.22
   ATP + UMP <=> ADP + UDP  (cytosol)
   Genes: PAS_chr2-1_0543

54. uridine kinase (GTP:Uridine), EC 2.7.1.48
   GTP + Uridine => H+ + UMP + GDP  (cytosol)
   Genes: PAS_chr2-1_0770

55. IMP dehydrogenase, EC 1.1.1.205
   H2O + NAD+ + IMP => H+ + NADH + Xanthosine 5'-phosphate  (cytosol)

56. yUMP synthetase, EC 4.2.1.70
   alpha-D-Ribose 5-phosphate + Uracil <=> H2O + Pseudouridine 5'-phosphate  (cytosol)
   Genes: PAS_chr1-4_0212 or PAS_chr1-3_0271 or PAS_chr2-1_0067

57. 5'-nucleotidase (dCMP), EC 3.1.3.5
   H2O + dCMP => Phosphate + Deoxycytidine  (cytosol)

58. deoxycytidine deaminase, EC 3.5.4.14
   H2O + H+ + Deoxycytidine => Ammonium + Deoxyuridine  (cytosol)
   Genes: PAS_chr3_0726

59. deoxyuridine kinase (ATP:Deoxyuridine), EC 2.7.1.145, 2.7.1.21
   ATP + Deoxyuridine => H+ + ADP + dUMP  (cytosol)

60. 5'-nucleotidase (dUMP), EC 3.1.3.5
   H2O + dUMP => Phosphate + Deoxyuridine  (cytosol)

61. dCMP deaminase, EC 3.5.4.12
   H2O + H+ + dCMP <=> Ammonium + dUMP  (cytosol)
   Genes: PAS_chr1-1_0163

62. thymidylate synthase, EC 2.1.1.45
   5,10-Methylenetetrahydrofolate + dUMP => 7,8-Dihydrofolate + dTMP  (cytosol)
   Genes: PAS_chr3_0996

63. 5'-nucleotidase (dTMP), EC 3.1.3.5
   H2O + dTMP => Phosphate + Thymidine  (cytosol)

64. thymidine kinase (ATP:thymidine), EC 2.7.1.21
   ATP + Thymidine => H+ + ADP + dTMP  (cytosol)

65. dTMP kinase, EC 2.7.4.9, 2.7.4.12
   ATP + dTMP <=> ADP + dTDP  (cytosol)
   Genes: PAS_chr3_0262

66. nucleoside-diphosphatase (dTDP), EC 3.6.1.5
   H2O + dTDP => H+ + Phosphate + dTMP  (cytosol)
   Genes: PAS_chr1-1_0063

67. nucleoside-diphosphate kinase (ATP:dTDP), EC 2.7.4.6
   ATP + dTDP <=> ADP + dTTP  (cytosol)
   Genes: PAS_chr2-2_0059

68. nucleoside-triphosphatase (dTTP), EC 3.6.1.5
   H2O + dTTP => H+ + Phosphate + dTDP  (cytosol)
   Genes: PAS_chr1-1_0063

69. uridylate kinase (dUMP), EC 2.7.4.4, 2.7.4.9
   ATP + dUMP <=> ADP + dUDP  (cytosol)
   Genes: PAS_chr3_0262 or PAS_chr2-1_0543

70. nucleoside-diphosphate kinase (ATP:dUDP), EC 2.7.4.6
   ATP + dUDP <=> ADP + dUTP  (cytosol)
   Genes: PAS_chr2-2_0059

71. dUTP diphosphatase, EC 3.6.1.19, 3.6.1.23
   H2O + dUTP => Diphosphate + H+ + dUMP  (cytosol)
   Genes: PAS_chr3_1255 or PAS_chr2-1_0478

72. 5'-nucleotidase (AMP), EC 3.1.3.5
   H2O + AMP => Phosphate + Adenosine  (cytosol)

73. adenosine kinase, EC 2.7.1.20
   ATP + Adenosine => H+ + ADP + AMP  (cytosol)
   Genes: PAS_chr2-2_0162

74. Cyclic phosphodiesterase
   H2O + 2',3'-Cyclic AMP => H+ + AMP 2'-phosphate  (cytosol)

75. 3',5'-cyclic-nucleotide phosphodiesterase, EC 3.1.4.17
   H2O + 3',5'-Cyclic dAMP => H+ + dAMP  (cytosol)
   Genes: PAS_FragB_0008

76. 5'-nucleotidase (dAMP), EC 3.1.3.5
   H2O + dAMP => Phosphate + Deoxyadenosine  (cytosol)

77. Deoxyadenosine deaminase, EC 3.5.4.4
   H2O + H+ + Deoxyadenosine => Ammonium + Deoxyinosine  (cytosol)

78. Exo-1,3-beta-glucan glucohydrase, EC 3.2.1.58
   H2O + 1,3-beta-D-Glucan => D-Glucose  (extracellular space)
   Genes: PAS_chr2-1_0454 or PAS_chr4_0692

79. adenylate kinase, EC 2.7.4.3
   ATP + AMP <=> 2 ADP  (cytosol)
   Genes: PAS_chr3_0257

80. adentylate kinase (GTP), EC 2.7.4.10, 2.7.4.4
   AMP + GTP <=> ADP + GDP  (cytosol)
   Genes: PAS_chr3_0257

81. adentylate kinase (GTP), EC 2.7.4.10, 2.7.4.4
   AMP + GTP <=> ADP + GDP  (mitochondria)
   Genes: PAS_chr2-1_0111

82. adentylate kinase (ITP), mitochondrial, EC 2.7.4.3
   AMP + ITP <=> ADP + IDP  (mitochondria)
   Genes: PAS_chr2-1_0111

83. AMP nucleosidase, EC 3.2.2.4
   H2O + AMP => Adenine + alpha-D-Ribose 5-phosphate  (cytosol)
   Genes: PAS_c121_0009

84. ATP adenylyltransferase, EC 2.7.7.53
   H+ + ADP + GTP => Phosphate + P1-(5'-adenosyl),P4-(5'-guanosyl) tetraphosphate  (cytosol)
   Genes: PAS_chr1-1_0323

85. ATP adenylyltransferase, EC 2.7.7.53
   H+ + GDP + GTP => Phosphate + P1,P4-Bis(5'-guanosyl) tetraphosphate  (cytosol)
   Genes: PAS_chr1-1_0323

86. ATP diphosphohydrolase, EC 3.6.1.5
   2 H2O + ATP => 2 H+ + 2 Phosphate + AMP  (cytosol)
   Genes: PAS_chr1-1_0063

87. nucleoside-diphosphatase (ADP), EC 3.6.4.9
   H2O + ADP => H+ + Phosphate + AMP  (cytosol)
   Genes: PAS_chr1-1_0063

88. nucleoside-diphosphatase (GDP), Golgi, EC 3.6.1.6
   H2O + GDP => Phosphate + H+ + GMP  (Golgi Apparatus)
   Genes: PAS_chr4_0021

89. 3',5'-cyclic-nucleotide phosphodiesterase, EC 3.1.4.17
   H2O + 3',5'-Cyclic IMP => H+ + IMP  (cytosol)
   Genes: PAS_FragB_0008

90. 3',5'-cyclic-nucleotide phosphodiesterase, EC 3.1.4.17
   H2O + 3',5'-Cyclic CMP => H+ + CMP  (cytosol)
   Genes: PAS_FragB_0008

91. ribonucleoside-diphosphate reductase, nuclear, EC 1.17.4.1
   ADP + Reduced thioredoxin => H2O + dADP + Oxidized thioredoxin  (nucleus)
   Genes: (PAS_chr4_0284) or (PAS_chr4_0197 and PAS_chr1-1_0282)

92. ribonucleoside-diphosphate reductase (GDP), nuclear, EC 1.17.4.1
   Reduced thioredoxin + GDP => H2O + Oxidized thioredoxin + dGDP  (nucleus)
   Genes: (PAS_chr4_0284) or (PAS_chr4_0197 and PAS_chr1-1_0282)

93. ribonucleoside-diphosphate reductase (CDP), nuclear, EC 1.17.4.1
   Reduced thioredoxin + CDP => H2O + Oxidized thioredoxin + dCDP  (nucleus)
   Genes: (PAS_chr4_0284) or (PAS_chr4_0197 and PAS_chr1-1_0282)

94. ribonucleoside-diphosphate reductase (UDP), nuclear, EC 1.17.4.1
   UDP + Reduced thioredoxin => H2O + Oxidized thioredoxin + dUDP  (nucleus)
   Genes: (PAS_chr4_0284) or (PAS_chr4_0197 and PAS_chr1-1_0282)

95. uridylate kinase (dUMP), nuclear, EC 2.7.4.13, 2.7.4.4, 2.7.4.9
   ATP + dUMP <=> ADP + dUDP  (nucleus)
   Genes: PAS_chr2-1_0543

96. thioredoxin reductase (NADPH), EC 1.8.1.9
   H+ + NADPH + Oxidized thioredoxin => NADP + Reduced thioredoxin  (mitochondria)
   Genes: PAS_chr2-2_0480 or PAS_chr4_0284

97. UMP kinase, nuclear, EC 2.7.4.14, 2.7.4.22, 2.7.4.4
   ATP + UMP <=> ADP + UDP  (nucleus)
   Genes: PAS_chr2-1_0543

98. nucleoside-diphosphatase (UDP), EC 3.1.3.2, 3.6.1.5, 3.6.1.6
   H2O + UDP => H+ + Phosphate + UMP  (cytosol)
   Genes: PAS_chr1-1_0063

99. dihydoorotic acid (ubiquinone-6), irreversible, EC 1.3.3.1
   Ubiquinone-6 [mitochondria] + (S)-Dihydroorotate [cytosol] => Ubiquinol-6 [mitochondria] + Orotate [cytosol]
   Genes: PAS_chr2-2_0021

100. dihydoorotic acid dehydrogenase (irreversible), EC 1.3.99.11
   Oxygen + (S)-Dihydroorotate => H2O2 + Orotate  (cytosol)
   Genes: PAS_chr2-2_0021

101. ADPribose diphosphatase, EC 3.6.1.13
   H2O + ADP-ribose => 2 H+ + AMP + alpha-D-Ribose 5-phosphate  (cytosol)
   Genes: PAS_chr2-1_0760

102. 3',5'-bisphosphate nucleotidase (paps), EC 3.1.3.7
   H2O + 3'-Phosphoadenylyl sulfate => Phosphate + Adenosine 5'-phosphosulfate  (cytosol)
   Genes: PAS_chr2-1_0547

103. guanylate cyclase, EC 4.6.1.1
   GTP => Diphosphate + 3',5'-Cyclic GMP  (cytosol)
   Genes: PAS_chr4_0356

104. 3',5'-cyclic-nucleotide phosphodiesterase, EC 3.1.4.17
   H2O + 3',5'-Cyclic GMP => H+ + GMP  (cytosol)
   Genes: PAS_FragB_0008

105. nucleoside-triphosphatase (GTP), EC 3.6.1.5
   H2O + GTP => Phosphate + GDP + H+  (vacuole)
   Genes: PAS_chr1-4_0644 or PAS_chr4_0219

106. UDPglucose pyrophosphohydrolase, EC 3.6.1.8
   H2O + UDP-glucose => 2 H+ + UMP + alpha-D-Glucose 1-phosphate  (cytosol)

107. 3'-phosphoadenylyl-sulfate sulfohydrolase;, EC 3.6.1.9
   H2O + 3'-Phosphoadenylyl sulfate => 2 H+ + Adenosine 3',5'-bisphosphate + Sulfate  (cytosol)

108. dihydoorotic acid dehydrogenase, EC 1.3.3.1
   Oxygen + (S)-Dihydroorotate <=> H2O2 + Orotate  (mitochondria)
   Genes: PAS_chr2-2_0021

109. nucleoside-triphosphatase (GTP), EC 3.6.5.3
   H2O + GTP => H+ + Phosphate + GDP  (cytosol)
   Genes: PAS_chr1-4_0015

110. Endo-1,3-beta-glucan glucohydrase, EC 3.2.1.58
   H2O + 1,3-beta-D-Glucan => D-Glucose  (cytosol)
   Genes: PAS_chr1-4_0082 or PAS_chr2-1_0454 or PAS_chr4_0692 or PAS_chr1-4_0426

111. adenylate kinase, mitochondrial, EC 2.7.4.3
   ATP + AMP <=> 2 ADP  (mitochondria)
   Genes: PAS_chr2-1_0111

112. adenylate cyclase, EC 4.6.1.1
   ATP => Diphosphate + cAMP  (cytosol)
   Genes: PAS_chr1-4_0566 or PAS_chr4_0356

113. 3',5'-cyclic-nucleotide phosphodiesterase, EC 3.1.4.17, 3.1.4.53
   H2O + cAMP => H+ + AMP  (cytosol)
   Genes: PAS_FragB_0008 or PAS_chr1-4_0566

114. Adenosine monophosphate deaminase, EC 3.5.4.6
   H2O + H+ + AMP => Ammonium + IMP  (cytosol)
   Genes: PAS_c121_0009

115. aspartate carbamoyltransferase, EC 2.1.3.2
   L-Aspartate + Carbamoyl phosphate => H+ + Phosphate + N-Carbamoyl-L-aspartate  (cytosol)
   Genes: PAS_chr2-2_0142

116. dihydroorotase, EC 3.5.2.3
   H2O + (S)-Dihydroorotate <=> H+ + N-Carbamoyl-L-aspartate  (cytosol)
   Genes: PAS_chr2-2_0142 or PAS_chr2-1_0593

117. ATP adenylyltransferase, EC 2.7.7.53
   H+ + ATP + ADP => Phosphate + P1,P4-Bis(5'-adenosyl) tetraphosphate  (cytosol)
   Genes: PAS_chr1-1_0323

118. Ap4A hydrolase, reversible, EC 3.6.1.41
   H2O + P1,P4-Bis(5'-adenosyl) tetraphosphate <=> 2 H+ + 2 ADP  (cytosol)
   Genes: PAS_chr2-1_0146

119. cytidylate kinase (CMP), EC 2.7.4.14
   ATP + CMP <=> ADP + CDP  (cytosol)
   Genes: PAS_chr2-1_0543

120. nucleoside-diphosphatase (CDP), EC 3.6.4.9
   H2O + CDP => H+ + Phosphate + CMP  (cytosol)
   Genes: PAS_chr1-1_0063

121. nucleoside-diphosphate kinase (ATP:CDP), EC 2.7.4.6
   ATP + CDP <=> ADP + CTP  (cytosol)
   Genes: PAS_chr2-2_0059

122. nucleoside-triphosphatase (CTP), EC 3.6.4.9
   H2O + CTP => H+ + Phosphate + CDP  (cytosol)
   Genes: PAS_chr1-1_0063

123. ribonucleoside-diphosphate reductase (CDP), EC 1.17.4.1
   CDP + Reduced thioredoxin => H2O + dCDP + Oxidized thioredoxin  (cytosol)
   Genes: (PAS_chr4_0284) or (PAS_chr1-1_0282 and PAS_chr4_0197)

124. cytidylate kinase (dCMP), EC 2.7.4.14
   ATP + dCMP <=> ADP + dCDP  (cytosol)
   Genes: PAS_chr2-1_0543

125. nucleoside-diphosphate kinase (ATP:dCDP), EC 2.7.4.6
   ATP + dCDP <=> ADP + dCTP  (cytosol)
   Genes: PAS_chr2-2_0059

126. dCTP deaminase, EC 3.5.4.13
   H2O + H+ + dCTP => Ammonium + dUTP  (cytosol)
   Genes: PAS_chr1-1_0163

127. thioredoxin reductase (NADPH), EC 1.8.1.9
   H+ + NADPH + Oxidized thioredoxin => NADP + Reduced thioredoxin  (cytosol)
   Genes: PAS_chr2-2_0480 or PAS_chr4_0284

128. ribonucleoside-triphosphate reductase (ATP), EC 1.17.4.2
   ATP + Reduced thioredoxin => H2O + dATP + Oxidized thioredoxin  (cytosol)
   Genes: PAS_chr4_0284

129. ribonucleoside-triphosphate reductase (GTP), EC 1.17.4.2
   GTP + Reduced thioredoxin => H2O + dGTP + Oxidized thioredoxin  (cytosol)
   Genes: PAS_chr4_0284

130. nucleoside-triphosphatase (dGTP), EC 3.6.1.15
   H2O + dGTP => H+ + Phosphate + dGDP  (cytosol)
   Genes: PAS_chr1-1_0063

131. nucleoside-diphosphatase (dGDP), EC 3.6.1.6
   H2O + dGDP => H+ + Phosphate + dGMP  (cytosol)

132. 5'-nucleotidase (dGMP), EC 3.1.3.5
   H2O + dGMP => Phosphate + Deoxyguanosine  (cytosol)

133. deoxyguanylate kinase (dGMP:ATP), EC 2.7.4.8
   ATP + dGMP <=> ADP + dGDP  (cytosol)
   Genes: PAS_chr2-2_0219

134. nucleoside-diphosphate kinase (ATP:dGDP), EC 2.7.4.6
   ATP + dGDP <=> ADP + dGTP  (cytosol)
   Genes: PAS_chr2-2_0059 or PAS_chr2-1_0769

135. Nucleoside triphosphate pyrophosphorylase (dgtp), EC 3.6.1.19
   H2O + dGTP => Diphosphate + H+ + dGMP  (cytosol)
   Genes: PAS_chr3_1255

136. ribonucleoside-triphosphate reductase (CTP), EC 1.17.4.2
   CTP + Reduced thioredoxin => H2O + Oxidized thioredoxin + dCTP  (cytosol)
   Genes: PAS_chr4_0284

137. ribonucleoside-triphosphate reductase (UTP), EC 1.17.4.2
   UTP + Reduced thioredoxin => H2O + Oxidized thioredoxin + dUTP  (cytosol)
   Genes: PAS_chr4_0284

138. ribonucleoside-diphosphate reductase (ADP), EC 1.17.4.1
   ADP + Reduced thioredoxin => H2O + dADP + Oxidized thioredoxin  (cytosol)
   Genes: (PAS_chr1-1_0282 and PAS_chr4_0197) or (PAS_chr2-1_0209) or (PAS_chr1-1_0282)

139. ribonucleoside-diphosphate reductase (GDP), EC 1.17.4.1
   GDP + Reduced thioredoxin => H2O + dGDP + Oxidized thioredoxin  (cytosol)
   Genes: (PAS_chr1-1_0282 and PAS_chr4_0197) or (PAS_chr2-1_0209) or (PAS_chr1-1_0282)

140. ribonucleoside-diphosphate reductase (UDP), EC 1.17.4.1
   UDP + Reduced thioredoxin => H2O + Oxidized thioredoxin + dUDP  (cytosol)
   Genes: (PAS_chr4_0284) or (PAS_chr1-1_0282 and PAS_chr4_0197)

141. GTP diphosphohydrolase, EC 3.6.1.19
   2 H2O + GTP => 2 H+ + 2 Phosphate + GMP  (cytosol)
   Genes: PAS_chr1-1_0063 or PAS_chr3_1255

142. nucleoside-diphosphatase (GDP), EC 3.6.1.5, 3.6.1.6, 3.6.1.42
   H2O + GDP => H+ + Phosphate + GMP  (cytosol)
   Genes: PAS_chr1-1_0063 or PAS_chr2-2_0017

143. nucleoside-diphosphate kinase (ATP:GDP), EC 2.7.4.6
   ATP + GDP <=> ADP + GTP  (cytosol)
   Genes: PAS_chr2-2_0059 or PAS_chr2-1_0769

144. nucleoside-diphosphate kinase (ATP:UDP), EC 2.7.4.6
   ATP + UDP <=> ADP + UTP  (cytosol)
   Genes: PAS_chr2-2_0059

145. nucleoside-triphosphatase (UTP), EC 3.6.1.5
   H2O + UTP => H+ + Phosphate + UDP  (cytosol)
   Genes: PAS_chr1-1_0063

146. CTP synthase (glutamine), EC 6.3.4.2
   H2O + L-Glutamine + ATP + UTP => 2 H+ + Phosphate + L-Glutamate + ADP + CTP  (cytosol)
   Genes: PAS_chr4_0994

147. CTP synthase (NH3), EC 6.3.4.2
   Ammonium + ATP + UTP => 2 H+ + Phosphate + ADP + CTP  (cytosol)
   Genes: PAS_chr4_0994

148. UTP diphosphohydrolase, EC 3.6.1.19
   2 H2O + UTP => 2 H+ + 2 Phosphate + UMP  (cytosol)
   Genes: PAS_chr1-1_0063 or PAS_chr3_1255

149. 5'-nucleotidase (CMP), EC 3.1.3.5
   H2O + CMP => Phosphate + Cytidine  (cytosol)
   Genes: PAS_chr1-3_0130

150. Cytidine hydrolase, EC 3.2.2.8
   H2O + Cytidine => Cytosine + D-Ribose  (cytosol)

151. cytidine kinase (ATP), EC 2.7.1.48
   ATP + Cytidine => H+ + ADP + CMP  (cytosol)
   Genes: PAS_chr2-1_0770

152. cytidine deaminase, EC 3.5.4.5
   H2O + H+ + Cytidine => Ammonium + Uridine  (cytosol)
   Genes: PAS_chr3_0726

153. cytidine kinase (GTP), EC 2.7.1.48
   GTP + Cytidine => H+ + GDP + CMP  (cytosol)
   Genes: PAS_chr2-1_0770

154. orotidine-5'-phosphate decarboxylase, EC 4.1.1.23
   H+ + Orotidine 5'-phosphate => CO2 + UMP  (cytosol)
   Genes: PAS_chr3_0381

155. nucleoside-triphosphatase (ITP), EC 3.6.5.6
   H2O + ITP => H+ + Phosphate + IDP  (cytosol)
   Genes: PAS_chr1-1_0063

156. nucleoside-diphosphatase (IDP), EC 3.6.4.9
   H2O + IDP => H+ + Phosphate + IMP  (cytosol)
   Genes: PAS_chr1-1_0063

157. adentylate kinase (ITP)
   AMP + ITP <=> ADP + IDP  (cytosol)
   Genes: PAS_chr3_0257

158. nucleoside-diphosphate kinase (ATP:IDP), EC 2.7.4.6
   ATP + IDP <=> ADP + ITP  (cytosol)
   Genes: PAS_chr2-2_0059

Subsystem: Nucleotide Metabolism